AGORA2 Bacillus pseudofirmus OF4: Lysine metabolism
Organism: Bacillus pseudofirmus OF4
8 reactions and 10 genes.

1. 4-hydroxy-tetrahydrodipicolinate synthase (4HTHDS)
   L-Aspartate 4-semialdehyde + Pyruvate ⇌ 4-hydroxy-tetrahydrodipicolinate + H2O + H+  (cytosol)
   Genes: 398511.4.3108.peg or 398511.4.3829.peg

2. 4-hydroxy-tetrahydrodipicolinate reductase (4HTHDR)
   4-hydroxy-tetrahydrodipicolinate + H+ + NADH ⇌ H2O + NAD+ + 2,3,4,5-Tetrahydrodipicolinate  (cytosol)
   Genes: 398511.4.3045.peg

3. L,L-diaminopimelate aminotransferase (irreversible) (26DAPLLATi)
   L-glutamate + H2O + H+ + 2,3,4,5-Tetrahydrodipicolinate → LL-2,6-Diaminoheptanedioate + 2-Oxoglutarate  (cytosol)
   Genes: 398511.4.223.peg

4. Acetyl-L,L-diaminopimelate aminotransferase (ACEDIPIT), EC 2.6.1.-
   2-Oxoglutarate + N6-Acetyl-LL-2,6-diaminoheptanedioate ⇌ N Acetyl L 2 amino 6 oxopimelate + L-glutamate  (cytosol)
   Genes: 398511.4.222.peg

5. Lysine biosynthesis AAA pathway 2/AcetylCoA to Lysine (ACCOALYS2)
   N2-Acetyl-L-aminoadipyl-delta-phosphate + NADPH → N2-Acetyl-L-aminoadipate semialdehyde + NADP+ + phosphate  (cytosol)
   Genes: g.1270.peg.3587

6. N-acetyl-L,L-diaminopimelate deacetylase irreversible (DAPDAi)
   H2O + N6-Acetyl-LL-2,6-diaminoheptanedioate → LL-2,6-Diaminoheptanedioate + Acetate  (cytosol)
   Genes: 398511.4.939_17.peg

7. Lysine 2,3-aminomutase (EC 5.4.3.2) (LYSAM)
   L-lysine ⇌ (3S)-3,6-Diaminohexanoate  (cytosol)
   Genes: g.1270.peg.2964

8. lysine decarboxylase (LYSDC), EC 4.1.1.18
   H+ + L-lysine → 1,5-Diaminopentane + CO2  (cytosol)
   Genes: g.1270.peg.1275 or g.1270.peg.310